Pectin degradation in Muribaculum intestinale

Class: Glycan metabolism. Proteins placed by automatic annotation (unreviewed entries).

Sub-pathway: 2-dehydro-3-deoxy-D-gluconate from pectin
Step 1 of 5: pectinesterase (EC 3.1.1.11). Genes: A4V02_03060 (A0A1B1S7M8)
  [(1->4)-alpha-D-galacturonosyl methyl ester](n) + n H2O = [(1->4)-alpha-D-galacturonosyl](n) + n methanol + n H(+) [RHEA:22380]
Step 4 of 5: 5-dehydro-4-deoxy-D-glucuronate isomerase (EC 5.3.1.17). Genes: kduI (A4V02_09860, A0A1B1SB25)
  5-dehydro-4-deoxy-D-glucuronate = 3-deoxy-D-glycero-2,5-hexodiulosonate [RHEA:23896]
